Pathway: Alanine, aspartate and glutamate metabolism - Planctopirus ephydatiae
KEGG pathway peh00250
Organism: Planctopirus ephydatiae (Prokaryotes > Bacteria > Planctomycetota > Planctopirus)
Projected from a reference pathway through KEGG orthologs, so not all of it need apply to this organism.
Class: Metabolism > Amino acid metabolism

## Reactions
  4-Aminobutanoate <=> Succinate semialdehyde. 4-Aminobutanoate + 2-Oxoglutarate <=> Succinate semialdehyde + L-Glutamate (R01648, EC 2.6.1.19). Catalysed by 4-aminobutyrate aminotransferase / (S)-3-amino-2-methylpropionate transaminase / 5-aminovalerate transaminase: davT (Spb1_34060).
  L-Glutamate <=> Ammonia + 2-Oxoglutarate. L-Glutamate + NADP+ + H2O <=> 2-Oxoglutarate + Ammonia + NADPH + H+ (R00248, EC 1.4.1.13). Catalysed by glutamate synthase (NADPH) large chain: gltB_2 (Spb1_34570); glutamate synthase (NADPH) small chain: gltB_1 (Spb1_34560).
  L-Glutamine + 2-Oxoglutarate => L-Glutamate. 2 L-Glutamate + NADP+ <=> L-Glutamine + 2-Oxoglutarate + NADPH + H+ (R00114, EC 1.4.1.13). Catalysed by glutamate synthase (NADPH) large chain: gltB_2; glutamate synthase (NADPH) small chain: gltB_1.
  L-Glutamate => L-Glutamine. ATP + L-Glutamate + Ammonia <=> ADP + Orthophosphate + L-Glutamine (R00253, EC 6.3.1.2). Catalysed by glutamine synthetase: glnA_1 (Spb1_14670), glnA_2 (Spb1_27440).
  L-Glutamine => Ammonia + L-Glutamate. L-Glutamine + H2O <=> L-Glutamate + Ammonia (R00256, EC 3.5.1.2, 6.3.5.5). Catalysed by glutaminase: glsA1_1 (Spb1_19760), glsA1_2 (Spb1_23120); carbamoyl-phosphate synthase large subunit: carB (Spb1_11090); carbamoyl-phosphate synthase small subunit: carA (Spb1_28520); phosphoribosylformylglycinamidine synthase subunit PurQ / glutaminase: purQ (Spb1_04520).
  L-Glutamine => Carbamoyl phosphate. 2 ATP + L-Glutamine + HCO3- + H2O <=> 2 ADP + Orthophosphate + L-Glutamate + Carbamoyl phosphate (R00575, EC 6.3.5.5). Catalysed by carbamoyl-phosphate synthase large subunit: carB; carbamoyl-phosphate synthase small subunit: carA.
  L-Glutamine => D-Glucosamine 6-phosphate. L-Glutamine + D-Fructose 6-phosphate <=> L-Glutamate + D-Glucosamine 6-phosphate (R00768, EC 2.6.1.16). Catalysed by glutamine---fructose-6-phosphate transaminase (isomerizing): glmS (Spb1_19980).
  L-Glutamine => 5-Phosphoribosylamine. 5-Phosphoribosylamine + Diphosphate + L-Glutamate <=> L-Glutamine + 5-Phospho-alpha-D-ribose 1-diphosphate + H2O (R01072, EC 2.4.2.14). Catalysed by amidophosphoribosyltransferase: purF (Spb1_19230).
  (S)-1-Pyrroline-5-carboxylate <=> L-Glutamate. (S)-1-Pyrroline-5-carboxylate + NAD+ + 2 H2O <=> L-Glutamate + NADH + H+ (R00707, EC 1.2.1.88). Catalysed by RHH-type transcriptional regulator, proline utilization regulon repressor / proline dehydrogenase / delta 1-pyrroline-5-carboxylate dehydrogenase: rocA1 (Spb1_07310), putA (Spb1_25220).
  (S)-1-Pyrroline-5-carboxylate <=> L-Glutamate. (S)-1-Pyrroline-5-carboxylate + NADP+ + 2 H2O <=> L-Glutamate + NADPH + H+ (R00708, EC 1.2.1.88). Catalysed by RHH-type transcriptional regulator, proline utilization regulon repressor / proline dehydrogenase / delta 1-pyrroline-5-carboxylate dehydrogenase: rocA1, putA.
  Pyruvate => L-Alanine. L-Alanine + NAD+ + H2O <=> Pyruvate + Ammonia + NADH + H+ (R00396, EC 1.4.1.1). Catalysed by alanine dehydrogenase: ald (Spb1_03520).
  L-Aspartate <=> Oxaloacetate. L-Aspartate + 2-Oxoglutarate <=> Oxaloacetate + L-Glutamate (R00355, EC 2.6.1.1). Catalysed by aspartate aminotransferase: Spb1_09030.
  L-Aspartate => Oxaloacetate. L-Aspartate + H2O + Oxygen <=> Oxaloacetate + Ammonia + Hydrogen peroxide (R00357, EC 1.4.3.16). Catalysed by L-aspartate oxidase: nadB (Spb1_19280).
  L-Asparagine => L-Aspartate. L-Asparagine + H2O <=> L-Aspartate + Ammonia (R00485, EC 3.5.1.1). Catalysed by L-asparaginase / beta-aspartyl-peptidase: iaaA (Spb1_17420).
  L-Aspartate => Fumarate. L-Aspartate <=> Fumarate + Ammonia (R00490, EC 4.3.1.1). Catalysed by aspartate ammonia-lyase: aspA (Spb1_20930).
  L-Aspartate <=> L-Asparagine. ATP + L-Aspartate + L-Glutamine + H2O <=> AMP + Diphosphate + L-Asparagine + L-Glutamate (R00578, EC 6.3.5.4). Catalysed by asparagine synthase (glutamine-hydrolysing): asnB_1 (Spb1_00120), asnB_2 (Spb1_33840).
  L-Aspartate => N6-(1,2-Dicarboxyethyl)-AMP. GTP + IMP + L-Aspartate <=> GDP + Orthophosphate + N6-(1,2-Dicarboxyethyl)-AMP (R01135, EC 6.3.4.4). Catalysed by adenylosuccinate synthase: purA (Spb1_28900).
  N6-(1,2-Dicarboxyethyl)-AMP => Fumarate. N6-(1,2-Dicarboxyethyl)-AMP <=> Fumarate + AMP (R01083, EC 4.3.2.2). Catalysed by adenylosuccinate lyase: purB (Spb1_03270).
  L-Aspartate => N-Carbamoyl-L-aspartate. Carbamoyl phosphate + L-Aspartate <=> Orthophosphate + N-Carbamoyl-L-aspartate (R01397, EC 2.1.3.2). Catalysed by aspartate carbamoyltransferase catalytic subunit: pyrB (Spb1_30460).
  L-Aspartate => N-(L-Arginino)succinate. ATP + L-Citrulline + L-Aspartate <=> AMP + Diphosphate + N-(L-Arginino)succinate (R01954, EC 6.3.4.5). Catalysed by argininosuccinate synthase: argG (Spb1_07010).
  N-(L-Arginino)succinate => Fumarate. N-(L-Arginino)succinate <=> Fumarate + L-Arginine (R01086, EC 4.3.2.1). Catalysed by argininosuccinate lyase: Spb1_27630.
